# RNA processing > organelle machinery > pre-mRNA splicing > mitochondrial RNA splicing > group-II intron splicing > splicing factor (mPTH)

Organism: Lolium perenne
Source: MapMan bin assignment (PLAZA 5.0)

Genes assigned to this bin (1):
- V3.Lp_chr2_0G24028

Identifier: 16.11.4.2.1.9
Parent bin: RNA processing > organelle machinery > pre-mRNA splicing > mitochondrial RNA splicing > group-II intron splicing
